Organism: Pontibacillus chungwhensis HN14, genome GCF_030166655.1 (Bacilli); 2 of 3 orthologous groups of one pathway present.

- LipA, Lipoate synthase (COG0320; EC 2.8.1.8): QNI29_RS16940 (WP_231418874.1, 315 aa)
  [[Fe-S] cluster scaffold protein carrying a second [4Fe-4S](2+) cluster] + N(6)-octanoyl-L-lysyl-[protein] + 2 oxidized [2Fe-2S]-[ferredoxin] + 2 S-adenosyl-L-methionine + 4 H(+) = [[Fe-S] cluster scaffold protein] + N(6)-[(R)-dihydrolipoyl]-L-lysyl-[protein] + 4 Fe(3+) + 2 hydrogen sulfide + 2 5'-deoxyadenosine + 2 L-methionine + 2 reduced [2Fe-2S]-[ferredoxin]
- LplA, Lipoate-protein ligase A (COG0095; EC 6.3.1.20): QNI29_RS04625 (WP_231418756.1, 334 aa), QNI29_RS16945 (WP_231418875.1, 272 aa), QNI29_RS19710 (WP_231417693.1, 280 aa)
  L-lysyl-[lipoyl-carrier protein] + (R)-lipoate + ATP = N(6)-[(R)-lipoyl]-L-lysyl-[lipoyl-carrier protein] + AMP + diphosphate + H(+)
Not found in this genome: LipB (COG0321)

Pathway or system: Lipoate biosynthesis.
